(1,4)-β-D-xylan degradation

Organism: Spirodela polyrhiza
Source: SpirodelaCyc enzyme list, placed on PMN pathways by enzyme name (computationally predicted pathway/genome database)

Identifier: PWY-6717
Pathway class: Glycan Degradation; Xylan Degradation
Evidence in the reference record: computational

Summary (from the reference record of this pathway):
Xylan is found in the cell walls of plants and some green and red algae, and is the major constituent of hemicellulose. By far the more common type of xylan is a (1→4)-β-D-xylan, a linear polymer of β-D-xylopyranose residues linked by (1→4) glycosidic bonds. This polysaccharide backbone is often decorated by additional sugars, forming complex polymers such as arabinoxylan and glucuronoxylan. Arabinoxylans have been identified in wheat, rye, barley, oat, rice, sorghum, as well as in some other plants: pangola grass, bamboo shoots and rye grass. Glucuronoxylans and glucuronoarabinoxylans are located mainly in the secondary wall and function as an adhesive by forming covalent and non-covalent bonds with lignin, cellulose and other polymers essential to the integrity of the cell wall. Angiosperm (hardwood) glucuronoxylans also have a high rate of substitution (70–80%) by acetyl groups, at position 2 and/or 3 of the β-D-xylopyranosyl The degradation of cell wall is immensely important in industrial production as a supplement in animal feed, food and beverages, textiles, bleaching and production of biofuels. The main enzymes involved in xylan degradation are the xylanases. These enzymes are produced mainly by microorganisms that break down plant cell walls, but are also present in marine algae, protozoans, crustaceans, insects, snails and seeds of land plants [PMID 9118232]. The principle source of xylanases for the industry are filamentous fungi, since they secrete these enzymes into the medium and their xylanase levels are very high [PMID 15944805]. In recent years there has been a focus on xylanases from extremophiles that can withstand high temperatures and extreme pH found during industrial processes [PMID 21120468]. Due to the complex structure of xylan polymers, degradation requires a number of different types of enzymes working in tandem. These include endoxylanases (EC 3.2.1.8, endo-1,4-β-xylanase; EC 3.2.1.136, glucuronoarabinoxylan endo-1,4-β-xylanase), β-xylosidases (EC 3.2.1.156, oligosaccharide reducing-end xylanase; EC 3.2.1.37, xylan 1,4-β-xylosidase), ferulate esterases (EC 3.1.1.73), acetylxylan esterases (EC 3.1.1.72), α-glucuronidases (EC 3.2.1.139), arabinases (EC 3.2.1.99 and arabinofuranosidases (EC 3.2.1.55).

Reactions in order:
1. a (1→4)-β-D-xylan + n H2O => n (1->4)-β-D-xylan oligosaccharide (EC 3.2.1.8; 3.2.1.8-RXN)
   enzyme: endo-1,4-beta-xylanase, encoded by SPIPO2G0108700, SPIPO2G0119300, SPIPO9G0024400, SPIPO9G0023700
2. a (1->4)-β-D-xylan oligosaccharide + n H2O => n β-D-xylopyranose (EC 3.2.1.37; 3.2.1.37-RXN)
   no enzyme is linked to this step in the database

Genes (4): SPIPO2G0108700, SPIPO2G0119300, SPIPO9G0024400, SPIPO9G0023700
